MapMan bin: Coenzyme metabolism > tetrapyrrol biosynthesis > heme biosynthesis and modification > phytochromobilin synthase
Species: Oryza sativa ssp. japonica
Database: MapMan bin assignment (PLAZA 5.0)
Identifier: 7.12.5.3
Parent bin: Coenzyme metabolism > tetrapyrrol biosynthesis > heme biosynthesis and modification

Genes assigned to this bin (1):
- LOC4325761 (phytochromobilin:ferredoxin oxidoreductase, chloroplastic)
